Tricarboxylic acid cycle in Anaplasma platys

Class: Carbohydrate metabolism. Proteins placed by automatic annotation (unreviewed entries).

Sub-pathway: isocitrate from oxaloacetate
Step 1 of 2: citrate synthase (unknown stereospecificity) (EC 2.3.3.16); citrate (Si)-synthase (EC 2.3.3.1). Genes: gltA (Q0N3S7), gltA (ANPL_04000, A0A858PZ79)
  oxaloacetate + acetyl-CoA + H2O = citrate + CoA + H(+) [RHEA:16845]
Step 2 of 2: aconitate hydratase (EC 4.2.1.3); 2-methylisocitrate dehydratase (EC 4.2.1.99). Genes: acnA (ANPL_03980, A0A858PZ59)
  citrate = D-threo-isocitrate [RHEA:10336]
  (2S,3R)-3-hydroxybutane-1,2,3-tricarboxylate = 2-methyl-cis-aconitate + H2O [RHEA:17941]

Sub-pathway: succinate from succinyl-CoA (ligase route)
Step 1 of 1: succinate--CoA ligase (ADP-forming) (EC 6.2.1.5); succinate--CoA ligase (GDP-forming) (EC 6.2.1.4). Genes: sucD (ANPL_03810, A0A858PZ23)
  succinate + ATP + CoA = succinyl-CoA + ADP + phosphate [RHEA:17661]
  GTP + succinate + CoA = succinyl-CoA + GDP + phosphate [RHEA:22120]
Step 1 of 1: succinate--CoA ligase (ADP-forming) (EC 6.2.1.5); succinate--CoA ligase (GDP-forming) (EC 6.2.1.4); malate--CoA ligase (EC 6.2.1.9). Genes: sucC (ANPL_03805, A0A858PYW9)
  succinate + ATP + CoA = succinyl-CoA + ADP + phosphate [RHEA:17661]
  GTP + succinate + CoA = succinyl-CoA + GDP + phosphate [RHEA:22120]
  (S)-malate + ATP + CoA = (S)-malyl-CoA + ADP + phosphate [RHEA:26193]

Sub-pathway: fumarate from succinate (eukaryal route)
Step 1 of 1: succinate dehydrogenase (EC 1.3.5.1). Genes: sdhB (ANPL_00790, A0A858PXG7), sdhA (ANPL_00785, A0A858PXG8)
  a quinone + succinate = fumarate + a quinol [RHEA:40523]

Sub-pathway: (S)-malate from fumarate
Step 1 of 1: fumarate hydratase (EC 4.2.1.2). Genes: fumC (ANPL_01080, A0A858PXM9)
  (S)-malate = fumarate + H2O [RHEA:12460]

Not placed at a step:
Other members. Genes: gltA (A0A0S3J391), ANPL_03585 (A0A858PYW7), ANPL_03580 (A0A858PYZ7)
